AMP biosynthesis via de novo pathway in Caballeronia insecticola

Class: Purine metabolism. Proteins placed by automatic annotation (unreviewed entries).

Sub-pathway: AMP from IMP
Step 1 of 2: adenylosuccinate synthase (EC 6.3.4.4). Genes: purA (BRPE64_ACDS15770, R4WWK5)
  IMP + L-aspartate + GTP = N(6)-(1,2-dicarboxyethyl)-AMP + GDP + phosphate + 2 H(+) [RHEA:15753]
Step 2 of 2: adenylosuccinate lyase (EC 4.3.2.2). Genes: purB (BRPE64_ACDS23100, R4WIF4)
  N(6)-(1,2-dicarboxyethyl)-AMP = fumarate + AMP [RHEA:16853]
  (2S)-2-[5-amino-1-(5-phospho-beta-D-ribosyl)imidazole-4-carboxamido]succinate = 5-amino-1-(5-phospho-beta-D-ribosyl)imidazole-4-carboxamide + fumarate [RHEA:23920]
